Organism: Roseovarius bejariae. Proteins placed by automatic annotation (unreviewed entries).

Sub-pathway: FMN from riboflavin (ATP route)
Step 1 of 1: riboflavin kinase (EC 2.7.1.26); FAD synthase (EC 2.7.7.2). Genes: FDP25_11850 (A0A844D1M5)
  riboflavin + ATP = FMN + ADP + H(+) [RHEA:14357]
  FMN + ATP + H(+) = FAD + diphosphate [RHEA:17237]

Pathway: FMN biosynthesis (cofactor biosynthesis) in Roseovarius bejariae.
